# Enterobacter cancerogenus GTVSS-029

Carbohydrate-active enzymes of this genome, by CAZy family (locus or protein name [GenBank protein]).
Taxonomy ID: 69218
Lineage: cellular organisms; Bacteria; Pseudomonadati; Pseudomonadota; Gammaproteobacteria; Enterobacterales; Enterobacteriaceae; Enterobacter; Enterobacter cloacae complex
Glycoside Hydrolases (GH) in 68 proteins; GlycosylTransferases (GT) in 48 proteins; Polysaccharide Lyases (PL) in 2 proteins; Carbohydrate Esterases (CE) in 5 proteins; Auxiliary Activitys (AA) in 1 proteins; Carbohydrate-Binding Modules (CBM) in 13 proteins

GH1
  ACK2VR_22695 [XLY64553.1]
  ACK2VR_11225 [XLY66695.1]
  ACK2VR_04515 (BglA) [XLY65459.1]
  ACK2VR_15680 [XLY63257.1]
  ACK2VR_05240 [XLY65595.1]
  ACK2VR_07820 [XLY66060.1]
  ACK2VR_06650 [XLY65842.1]
  ACK2VR_04730 [XLY65500.1]
GH2
  ACK2VR_17745 [XLY63637.1]
GH3
  ACK2VR_07860 (BglX) [XLY66068.1]
  ACK2VR_14050 (NagZ) [XLY62944.1]
GH4
  ACK2VR_06490 [XLY65811.1]
  ACK2VR_13555 [XLY62851.1]
  ACK2VR_17995 [XLY63685.1]
GH5
  ACK2VR_20010 [XLY64055.1]
GH8
  ACK2VR_01175 (BcsZ) [XLY66736.1]
GH13
  ACK2VR_11110 (TreY) [XLY66674.1]
  ACK2VR_01000 [XLY64802.1]
  ACK2VR_10255 [XLY66519.1]
  ACK2VR_21925 [XLY64402.1]
  ACK2VR_08720 (AmyA) [XLY66229.1]
  ACK2VR_20210 (TreC) [XLY64091.1]
GH15
  ACK2VR_17035 [XLY63504.1]
GH18
  ACK2VR_13715 [XLY62882.1]
GH18+CBM5+CBM5
  ACK2VR_15100 [XLY63147.1]
GH19+CBM73
  ACK2VR_15090 [XLY63145.1]
GH20
  ACK2VR_20190 [XLY64088.1]
GH23
  ACK2VR_15095 (IagB) [XLY63146.1]
  ACK2VR_04170 (MltC) [XLY66754.1]
  ACK2VR_19560 (SltY) [XLY63974.1]
  ACK2VR_06355 (MltF) [XLY65787.1]
  ACK2VR_09495 (EmtA) [XLY66374.1]
GH23+CBM50+CBM50
  ACK2VR_18470 (MltD) [XLY63775.1]
GH24
  ACK2VR_13310 [XLY62809.1]
  ACK2VR_03455 [XLY65263.1]
  ACK2VR_23290 [XLY66988.1]
  ACK2VR_06080 [XLY65739.1]
  ACK2VR_01240 (fragment) [XLY64843.1]
GH31
  ACK2VR_13780 [XLY62895.1]
  ACK2VR_00190 [XLY64658.1]
  ACK2VR_15655 [XLY63252.1]
  ACK2VR_22305 (YicI) [XLY64476.1]
GH37
  ACK2VR_01255 [XLY66737.1]
  ACK2VR_09515 [XLY66378.1]
GH38
  ACK2VR_20230 [XLY64095.1]
  ACK2VR_16185 (MngB) [XLY63349.1]
GH43
  ACK2VR_18995 [XLY63868.1]
GH65
  ACK2VR_10290 [XLY66526.1]
GH73
  ACK2VR_21920 [XLY64401.1]
  ACK2VR_14185 (FlgJ) [XLY62970.1]
GH77
  ACK2VR_01645 (MalQ) [XLY64922.1]
GH88
  ACK2VR_03740 [XLY65313.1]
GH102
  ACK2VR_04865 (MltA) [XLY65523.1]
GH103
  ACK2VR_05290 (MltB) [XLY65605.1]
GH105
  ACK2VR_09065 [XLY66795.1]
GH116
  ACK2VR_12835 [XLY62722.1]
GH127
  ACK2VR_21990 [XLY64415.1]
GH130
  ACK2VR_01005 [XLY64803.1]
GH154
  ACK2VR_03730 [XLY65311.1]
GH186
  ACK2VR_11670 [XLY62503.1]
  ACK2VR_14340 (MdoG) [XLY63001.1]
GHnc
  ACK2VR_23555 [XLY66942.1]
  ACK2VR_22815 [XLY64576.1]
GT1
  ACK2VR_15705 (IroB) [XLY63262.1]
GT2
  ACK2VR_21215 [XLY64280.1]
  ACK2VR_01165 (BcsA) [XLY64829.1]
  ACK2VR_08165 (WcaA) [XLY66126.1]
  ACK2VR_08185 (WcaE) [XLY66130.1]
  ACK2VR_22190 [XLY64454.1]
  ACK2VR_01355 (ArnC) [XLY66738.1]
  ACK2VR_14335 (MdoH) [XLY63000.1]
  ACK2VR_22160 [XLY64448.1]
  ACK2VR_13160 [XLY62780.1]
  ACK2VR_22200 [XLY64456.1]
GT2+GT25
  ACK2VR_21225 [XLY64282.1]
GT4
  ACK2VR_08210 (WcaI) [XLY66135.1]
  ACK2VR_08290 [XLY66150.1]
  ACK2VR_08240 (WcaL) [XLY66141.1]
  ACK2VR_22120 [XLY64440.1]
  ACK2VR_08270 [XLY66146.1]
  ACK2VR_22180 [XLY64452.1]
  ACK2VR_22185 [XLY64453.1]
  ACK2VR_08275 [XLY66147.1]
GT5
  ACK2VR_01605 (GlgA) [XLY64914.1]
GT9
  ACK2VR_22175 (RfaQ) [XLY64451.1]
  ACK2VR_22145 (RfaF) [XLY64445.1]
  ACK2VR_22150 (RfaC) [XLY64446.1]
GT17
  ACK2VR_03330 [XLY65239.1]
GT19
  ACK2VR_18620 (LpxB) [XLY63798.1]
GT20
  ACK2VR_08935 (OtsA) [XLY66267.1]
GT26
  ACK2VR_00810 (WecG) [XLY64771.1]
GT28
  ACK2VR_19095 (MurG) [XLY63886.1]
GT30
  ACK2VR_22195 (WaaA) [XLY64455.1]
GT35
  ACK2VR_01610 (GlgP) [XLY64915.1]
  ACK2VR_01640 (MalP) [XLY64921.1]
GT41
  ACK2VR_08745 [XLY66234.1]
GT51
  ACK2VR_02660 (MtgA) [XLY65111.1]
  ACK2VR_06505 (PbpC) [XLY65814.1]
  ACK2VR_01745 (MrcA) [XLY64942.1]
  ACK2VR_18800 (MrcB) [XLY63833.1]
GT56
  ACK2VR_00800 [XLY64769.1]
GT60
  ACK2VR_03940 [XLY65352.1]
GT83
  ACK2VR_01370 (ArnT) [XLY64867.1]
GT119
  ACK2VR_16545 (MrdB) [XLY63410.1]
  ACK2VR_19100 (FtsW) [XLY63887.1]
GT120
  ACK2VR_00805 (WzyE) [XLY64770.1]
GT121
  ACK2VR_22165 [XLY64449.1]
GTnc
  ACK2VR_08175 (WcaC) [XLY66128.1]
  ACK2VR_08285 [XLY66149.1]
  ACK2VR_21205 [XLY64278.1]
PL9
  ACK2VR_23025 [XLY64617.1]
PL22
  ACK2VR_04655 [XLY65485.1]
CE8
  ACK2VR_16005 [XLY63322.1]
CE9
  ACK2VR_03005 (NagA) [XLY65177.1]
  ACK2VR_16395 (NagA) [XLY63388.1]
CE11
  ACK2VR_19065 (LpxC) [XLY63880.1]
  ACK2VR_11290 (LpxC) [XLY66707.1]
AA10+CBM73
  ACK2VR_20185 (GbpA) [XLY64087.1]
CBM34+GH13
  ACK2VR_18120 (MalZ) [XLY63710.1]
CBM48+GH13
  ACK2VR_01590 (GlgB) [XLY64911.1]
  ACK2VR_11115 (GlgX) [XLY66675.1]
  ACK2VR_01595 (GlgX) [XLY64912.1]
  ACK2VR_11105 (TreZ) [XLY66673.1]
CBM50
  ACK2VR_09155 (MepM) [XLY66310.1]
  ACK2VR_03750 (LysM) [XLY65315.1]
  ACK2VR_05085 (NlpD) [XLY65565.1]
  ACK2VR_04580 (ActS) [XLY65471.1]